Pentose phosphate pathway in Fusarium mexicanum

Class: Carbohydrate degradation. Proteins placed by automatic annotation (unreviewed entries).

Sub-pathway: D-ribose 5-phosphate from D-ribulose 5-phosphate (non-oxidative stage)
Step 1 of 1: ribose-5-phosphate isomerase (EC 5.3.1.6). Genes: FMEXI_10117 (A0A8H5MQQ5)
  aldehydo-D-ribose 5-phosphate = D-ribulose 5-phosphate [RHEA:14657]

Sub-pathway: D-glyceraldehyde 3-phosphate and beta-D-fructose 6-phosphate from D-ribose 5-phosphate and D-xylulose 5-phosphate (non-oxidative stage)
Step 2 of 3: transaldolase (EC 2.2.1.2). Genes: FMEXI_12989 (A0A8H5I6F7), FMEXI_6406 (A0A8H5IYR8)
  D-sedoheptulose 7-phosphate + D-glyceraldehyde 3-phosphate = D-erythrose 4-phosphate + beta-D-fructose 6-phosphate [RHEA:17053]

Sub-pathway: D-ribulose 5-phosphate from D-glucose 6-phosphate (oxidative stage)
Step 1 of 3: glucose-6-phosphate dehydrogenase (NADP(+)) (EC 1.1.1.49); glucose-6-phosphate dehydrogenase [NAD(P)(+)] (EC 1.1.1.363). Genes: FMEXI_13521 (A0A8H5I6X8)
  D-glucose 6-phosphate + NADP(+) = 6-phospho-D-glucono-1,5-lactone + NADPH + H(+) [RHEA:15841]
Step 2 of 3: 6-phosphogluconolactonase (EC 3.1.1.31). Genes: FMEXI_14063 (A0A8H5I8A0)
  6-phospho-D-glucono-1,5-lactone + H2O = 6-phospho-D-gluconate + H(+) [RHEA:12556]
Step 3 of 3: phosphogluconate dehydrogenase (NADP(+)-dependent, decarboxylating) (EC 1.1.1.44). Genes: FMEXI_5475 (A0A8H5J3D7), FMEXI_3531 (A0A8H5J9P0), FMEXI_7471 (A0A8H5MVM7)
  6-phospho-D-gluconate + NADP(+) = D-ribulose 5-phosphate + CO2 + NADPH [RHEA:10116]

Sub-pathway: D-xylulose 5-phosphate from D-ribulose 5-phosphate (non-oxidative stage)
Step 1 of 1: ribulose-phosphate 3-epimerase (EC 5.1.3.1). Genes: FMEXI_13088 (A0A8H5MID3)
  D-ribulose 5-phosphate = D-xylulose 5-phosphate [RHEA:13677]
